Clusters of the STRING functional association network
Organism: Lupinus angustifolius

Prolyl 4-hydroxylase, and TRAM/LAG1/CLN8 homology domain: TanjilG_07687, TanjilG_12047, TanjilG_18245, TanjilG_28407, TanjilG_30767, TanjilG_05429, TanjilG_01857, TanjilG_11931, TanjilG_06582, TanjilG_28408, TanjilG_29785, TanjilG_01474, TanjilG_32302, TanjilG_05016, TanjilG_29611, TanjilG_04090, TanjilG_20138, TanjilG_28227, TanjilG_28083, TanjilG_22867, TanjilG_04179, TanjilG_24746, TanjilG_22396
Mixed, incl. Prolyl 4-hydroxylase, and HIRAN domain: TanjilG_07687, TanjilG_30767, TanjilG_05429, TanjilG_29785, TanjilG_32302, TanjilG_05016, TanjilG_29611, TanjilG_04090, TanjilG_20138, TanjilG_28227, TanjilG_28083, TanjilG_04179
Prolyl 4-hydroxylase, and HIRAN domain: TanjilG_07687, TanjilG_30767, TanjilG_05429, TanjilG_32302, TanjilG_20138
Prolyl 4-hydroxylase, and TLC domain: TanjilG_12047, TanjilG_18245, TanjilG_28407, TanjilG_01474, TanjilG_24746, TanjilG_22396
Mixed, incl. Positive regulation of long-day photoperiodism, flowering, and VASt domain: TanjilG_16601, TanjilG_24186, TanjilG_22945, TanjilG_16139, TanjilG_15786, TanjilG_09218, TanjilG_00526, TanjilG_12686, TanjilG_26385, TanjilG_10494, TanjilG_25263
Positive regulation of long-day photoperiodism, flowering, and Exportin-1/5: TanjilG_16601, TanjilG_24186, TanjilG_22945, TanjilG_09218, TanjilG_26385
VASt domain, and Ion transport protein: TanjilG_16139, TanjilG_15786, TanjilG_00526, TanjilG_10494, TanjilG_25263
Processing of Intronless Pre-mRNAs, and DWNN domain: TanjilG_07631, TanjilG_14366, TanjilG_28478, TanjilG_28479, TanjilG_18785, TanjilG_13661, TanjilG_18284, TanjilG_01799, TanjilG_17690, TanjilG_11532, TanjilG_11565, TanjilG_10782, TanjilG_18283, TanjilG_20475, TanjilG_13137, TanjilG_17930, TanjilG_17695, TanjilG_06958, TanjilG_18202, TanjilG_32024, TanjilG_01906, TanjilG_31397, TanjilG_04917, TanjilG_02888, TanjilG_08938, TanjilG_00884, TanjilG_05454, TanjilG_25424, TanjilG_27040, TanjilG_27111, TanjilG_12588, TanjilG_16702, TanjilG_25949, TanjilG_32370, TanjilG_07376, TanjilG_05750, TanjilG_02588, TanjilG_19715, TanjilG_04014, TanjilG_04021, TanjilG_19972, TanjilG_19968, TanjilG_20134, TanjilG_19975, TanjilG_05845, TanjilG_32266, TanjilG_28111, TanjilG_28570, TanjilG_06049, TanjilG_06050, TanjilG_04675, TanjilG_24765, TanjilG_31796, TanjilG_08804, TanjilG_04594, TanjilG_22390, TanjilG_29013
Processing of Intronless Pre-mRNAs, and Longitudinal axis specification: TanjilG_07631, TanjilG_14366, TanjilG_28478, TanjilG_28479, TanjilG_18785, TanjilG_13661, TanjilG_18284, TanjilG_01799, TanjilG_17690, TanjilG_11532, TanjilG_11565, TanjilG_10782, TanjilG_18283, TanjilG_20475, TanjilG_13137, TanjilG_17930, TanjilG_17695, TanjilG_06958, TanjilG_18202, TanjilG_32024, TanjilG_01906, TanjilG_04917, TanjilG_08938, TanjilG_00884, TanjilG_25424, TanjilG_27040, TanjilG_27111, TanjilG_12588, TanjilG_16702, TanjilG_32370, TanjilG_07376, TanjilG_05750, TanjilG_02588, TanjilG_19715, TanjilG_04014, TanjilG_19972, TanjilG_19968, TanjilG_20134, TanjilG_19975, TanjilG_05845, TanjilG_32266, TanjilG_28111, TanjilG_28570, TanjilG_06049, TanjilG_06050, TanjilG_04675, TanjilG_24765, TanjilG_31796, TanjilG_08804, TanjilG_04594, TanjilG_22390, TanjilG_29013
Processing of Intronless Pre-mRNAs, and Longitudinal axis specification: TanjilG_07631, TanjilG_14366, TanjilG_28478, TanjilG_28479, TanjilG_18785, TanjilG_13661, TanjilG_18284, TanjilG_01799, TanjilG_11532, TanjilG_10782, TanjilG_18283, TanjilG_20475, TanjilG_13137, TanjilG_17930, TanjilG_17695, TanjilG_06958, TanjilG_18202, TanjilG_32024, TanjilG_01906, TanjilG_04917, TanjilG_08938, TanjilG_25424, TanjilG_27040, TanjilG_27111, TanjilG_12588, TanjilG_16702, TanjilG_32370, TanjilG_07376, TanjilG_05750, TanjilG_02588, TanjilG_19715, TanjilG_04014, TanjilG_19972, TanjilG_20134, TanjilG_19975, TanjilG_05845, TanjilG_32266, TanjilG_28570, TanjilG_06049, TanjilG_06050, TanjilG_04675, TanjilG_24765, TanjilG_31796, TanjilG_08804, TanjilG_04594, TanjilG_22390, TanjilG_29013
Processing of Intronless Pre-mRNAs, and Longitudinal axis specification: TanjilG_14366, TanjilG_28478, TanjilG_28479, TanjilG_13661, TanjilG_18284, TanjilG_01799, TanjilG_11532, TanjilG_10782, TanjilG_18283, TanjilG_20475, TanjilG_13137, TanjilG_17930, TanjilG_17695, TanjilG_06958, TanjilG_18202, TanjilG_01906, TanjilG_04917, TanjilG_08938, TanjilG_27040, TanjilG_27111, TanjilG_12588, TanjilG_16702, TanjilG_32370, TanjilG_07376, TanjilG_02588, TanjilG_19715, TanjilG_04014, TanjilG_19972, TanjilG_20134, TanjilG_19975, TanjilG_05845, TanjilG_32266, TanjilG_06049, TanjilG_06050, TanjilG_04675, TanjilG_24765, TanjilG_31796, TanjilG_04594, TanjilG_22390, TanjilG_29013
mRNA cleavage factor complex, and FIPS3/FIPS5-like: TanjilG_14366, TanjilG_28478, TanjilG_28479, TanjilG_13661, TanjilG_18284, TanjilG_01799, TanjilG_11532, TanjilG_10782, TanjilG_18283, TanjilG_13137, TanjilG_17930, TanjilG_17695, TanjilG_06958, TanjilG_18202, TanjilG_01906, TanjilG_04917, TanjilG_08938, TanjilG_27040, TanjilG_27111, TanjilG_12588, TanjilG_16702, TanjilG_32370, TanjilG_02588, TanjilG_04014, TanjilG_19972, TanjilG_20134, TanjilG_05845, TanjilG_06049, TanjilG_06050, TanjilG_04675, TanjilG_24765, TanjilG_31796, TanjilG_04594, TanjilG_22390, TanjilG_29013
Mixed, incl. mRNA cleavage and polyadenylation specificity factor complex, and COMPASS component Swd2/WDR82: TanjilG_28478, TanjilG_28479, TanjilG_13661, TanjilG_18284, TanjilG_01799, TanjilG_18283, TanjilG_17930, TanjilG_06958, TanjilG_18202, TanjilG_01906, TanjilG_08938, TanjilG_27111, TanjilG_12588, TanjilG_32370, TanjilG_19972, TanjilG_20134, TanjilG_06049, TanjilG_24765, TanjilG_31796, TanjilG_04594, TanjilG_29013
mRNA cleavage and polyadenylation specificity factor complex, and COMPASS component Swd2/WDR82: TanjilG_13661, TanjilG_01799, TanjilG_18202, TanjilG_01906, TanjilG_08938, TanjilG_27111, TanjilG_32370, TanjilG_19972, TanjilG_20134, TanjilG_31796, TanjilG_04594
Beta-Casp domain, and N6-methyladenosine-containing RNA binding: TanjilG_08938, TanjilG_27111, TanjilG_19972, TanjilG_20134, TanjilG_31796
Symplekin C-terminal, and Suppressor of forked: TanjilG_28479, TanjilG_06958, TanjilG_12588, TanjilG_06049, TanjilG_29013
Mixed, incl. Nucleotide hydrolase, and Fip1 motif: TanjilG_11532, TanjilG_10782, TanjilG_13137, TanjilG_04917, TanjilG_27040, TanjilG_16702, TanjilG_02588, TanjilG_04014, TanjilG_05845, TanjilG_06050, TanjilG_04675, TanjilG_22390
Mixed, incl. Ribosomal protein S5, bacterial-type, and Ribosomal protein S13: TanjilG_21697, TanjilG_00214, TanjilG_21910, TanjilG_11095, TanjilG_30509, TanjilG_22908, TanjilG_08250, TanjilG_15386, TanjilG_23823, TanjilG_09229, TanjilG_19398
Mixed, incl. mRNA 3-end-processing protein Rna14-like, and Polyribonucleotide 5-hydroxyl-kinase Clp1/Grc3: TanjilG_11532, TanjilG_13137, TanjilG_04917, TanjilG_27040, TanjilG_05845, TanjilG_06050, TanjilG_22390
Poly(A) polymerase, RNA-binding domain, and Fip1 motif: TanjilG_07631, TanjilG_18785, TanjilG_32024, TanjilG_05750, TanjilG_08804
Mixed, incl. Plastid small ribosomal subunit, and Ribosomal protein S10, conserved site: TanjilG_00214, TanjilG_22908, TanjilG_08250, TanjilG_23823, TanjilG_19398
Poly(A) polymerase, RNA-binding domain, and P-type ATPase, subfamily IIB: TanjilG_28495, TanjilG_06108, TanjilG_11847, TanjilG_19601, TanjilG_00133, TanjilG_11879, TanjilG_09791, TanjilG_17476, TanjilG_30069, TanjilG_27861, TanjilG_32919, TanjilG_30635, TanjilG_32846
Poly(A) polymerase, RNA-binding domain, and P-type ATPase, subfamily IIB: TanjilG_28495, TanjilG_06108, TanjilG_11847, TanjilG_19601, TanjilG_09791, TanjilG_17476, TanjilG_32919, TanjilG_30635
5-3 exoribonuclease activity, and CID domain: TanjilG_10315, TanjilG_25865, TanjilG_14116, TanjilG_10114, TanjilG_16130, TanjilG_08161, TanjilG_17555, TanjilG_29988, TanjilG_21536, TanjilG_17074, TanjilG_09121, TanjilG_05231
5-3 exoribonuclease activity, and Domain present in proteins, which are involved in regulation of nuclear pre-mRNA: TanjilG_25865, TanjilG_10114, TanjilG_17555, TanjilG_21536, TanjilG_17074, TanjilG_05231
Mixed, incl. Very-long-chain 3-ketoacyl-CoA synthase, and Fatty acid desaturase, N-terminal: TanjilG_14796, TanjilG_12152, TanjilG_12153, TanjilG_09390, TanjilG_13816, TanjilG_13814, TanjilG_13813, TanjilG_11700, TanjilG_24319, TanjilG_08358, TanjilG_30856, TanjilG_03558, TanjilG_30879, TanjilG_31957, TanjilG_02528, TanjilG_32651, TanjilG_08950, TanjilG_06908, TanjilG_28949, TanjilG_12506, TanjilG_17365, TanjilG_26220, TanjilG_26277, TanjilG_05734, TanjilG_21216, TanjilG_02354, TanjilG_08138, TanjilG_15409, TanjilG_22511, TanjilG_08904, TanjilG_18539
snRNA processing, and Very-long-chain 3-ketoacyl-CoA synthase: TanjilG_14796, TanjilG_12152, TanjilG_12153, TanjilG_09390, TanjilG_13816, TanjilG_13814, TanjilG_13813, TanjilG_11700, TanjilG_24319, TanjilG_08358, TanjilG_31957, TanjilG_02528, TanjilG_32651, TanjilG_08950, TanjilG_06908, TanjilG_28949, TanjilG_12506, TanjilG_26277, TanjilG_05734, TanjilG_21216, TanjilG_02354, TanjilG_08138, TanjilG_15409, TanjilG_22511, TanjilG_08904, TanjilG_18539
snRNA processing, and Domain of unknown function (DUF3474): TanjilG_14796, TanjilG_12152, TanjilG_12153, TanjilG_13816, TanjilG_13814, TanjilG_13813, TanjilG_11700, TanjilG_08358, TanjilG_02528, TanjilG_32651, TanjilG_08950, TanjilG_06908, TanjilG_28949, TanjilG_12506, TanjilG_26277, TanjilG_05734, TanjilG_21216, TanjilG_02354, TanjilG_15409, TanjilG_22511, TanjilG_18539
snRNA processing, and Very-long-chain 3-ketoacyl-CoA synthase: TanjilG_14796, TanjilG_12152, TanjilG_12153, TanjilG_13816, TanjilG_13814, TanjilG_13813, TanjilG_11700, TanjilG_08358, TanjilG_02528, TanjilG_32651, TanjilG_08950, TanjilG_28949, TanjilG_12506, TanjilG_21216, TanjilG_02354, TanjilG_22511
Integrator complex, and snRNA processing: TanjilG_14796, TanjilG_12152, TanjilG_12153, TanjilG_13816, TanjilG_13814, TanjilG_13813, TanjilG_11700, TanjilG_32651, TanjilG_28949, TanjilG_12506, TanjilG_21216
Integrator complex, and Beta-Casp domain: TanjilG_14796, TanjilG_12152, TanjilG_13814, TanjilG_13813, TanjilG_11700, TanjilG_32651
Very long-chain fatty acid biosynthetic process, and Very-long-chain 3-ketoacyl-CoA synthase: TanjilG_25393, TanjilG_28415, TanjilG_31005, TanjilG_10884, TanjilG_18320, TanjilG_11016, TanjilG_08266, TanjilG_14942, TanjilG_15857, TanjilG_13992, TanjilG_30501, TanjilG_30502, TanjilG_30500, TanjilG_01022, TanjilG_20697, TanjilG_12602, TanjilG_16784, TanjilG_16783, TanjilG_17184, TanjilG_17298, TanjilG_03885, TanjilG_00714, TanjilG_32509, TanjilG_23474, TanjilG_23556, TanjilG_15987
Very long-chain fatty acid biosynthetic process, and Very-long-chain 3-ketoacyl-CoA synthase: TanjilG_25393, TanjilG_31005, TanjilG_18320, TanjilG_11016, TanjilG_08266, TanjilG_14942, TanjilG_15857, TanjilG_30501, TanjilG_30502, TanjilG_30500, TanjilG_20697, TanjilG_12602, TanjilG_16784, TanjilG_16783, TanjilG_17298, TanjilG_03885, TanjilG_00714, TanjilG_32509, TanjilG_23474, TanjilG_23556, TanjilG_15987
Fatty acid elongation, and Fatty acid elongase activity: TanjilG_31005, TanjilG_18320, TanjilG_11016, TanjilG_15857, TanjilG_30501, TanjilG_30500, TanjilG_12602, TanjilG_16784, TanjilG_16783, TanjilG_17298, TanjilG_03885, TanjilG_00714, TanjilG_32509, TanjilG_23474, TanjilG_23556, TanjilG_15987
Mixed, incl. acetoacetyl-CoA reductase activity, and 3-hydroxyacyl-CoA dehydratase activity: TanjilG_31005, TanjilG_11016, TanjilG_15857, TanjilG_30501, TanjilG_16784, TanjilG_16783, TanjilG_17298, TanjilG_03885, TanjilG_00714, TanjilG_23556, TanjilG_15987
acetoacetyl-CoA reductase activity, and 3-hydroxyacyl-CoA dehydratase activity: TanjilG_11016, TanjilG_16784, TanjilG_16783, TanjilG_00714, TanjilG_23556, TanjilG_15987
Ricin B, lectin domain, and Putative nucleotide-diphospho-sugar transferase At1g28695/At4g15970-like: TanjilG_33070, TanjilG_05728, TanjilG_02710, TanjilG_32980, TanjilG_32979, TanjilG_25277
Mixed, incl. Ribosomal protein S8, and RNA-binding domain, S1, IF1 type: TanjilG_01132, TanjilG_31119, TanjilG_27255, TanjilG_14693, TanjilG_24596
Mixed, incl. Glutamate and glutamine metabolism, and Glutamine amidotransferase type 2 domain: TanjilG_19909, TanjilG_21090, GATB, TanjilG_14615, TanjilG_12745, TanjilG_08771, TanjilG_23221, TanjilG_11074, TanjilG_11072, TanjilG_25183, TanjilG_25858, TanjilG_11962, TanjilG_21726, TanjilG_16471, GATB-2, TanjilG_09916, TanjilG_21808, TanjilG_14196, GATA, TanjilG_24032, TanjilG_18140, TanjilG_14445, TanjilG_18139, TanjilG_02132, TanjilG_26706, TanjilG_15258, TanjilG_14046, TanjilG_09011, TanjilG_02294, TanjilG_05472, TanjilG_23833, TanjilG_01512, TanjilG_01469, TanjilG_27173, TanjilG_08681, TanjilG_25978, TanjilG_26346, TanjilG_27475, TanjilG_10390, TanjilG_29429, TanjilG_11818, TanjilG_32636, TanjilG_32743, TanjilG_28002, TanjilG_28086, TanjilG_27678, TanjilG_27804, TanjilG_07974, TanjilG_21297, TanjilG_32878, TanjilG_04581, TanjilG_22412, TanjilG_28996, TanjilG_31264, TanjilG_25340, TanjilG_18426
Glutamate and glutamine metabolism, and Glutamine amidotransferase type 2 domain: TanjilG_21090, TanjilG_14615, TanjilG_12745, TanjilG_08771, TanjilG_23221, TanjilG_11074, TanjilG_11072, TanjilG_25858, TanjilG_11962, TanjilG_21726, TanjilG_16471, TanjilG_09916, TanjilG_21808, TanjilG_14196, TanjilG_24032, TanjilG_18140, TanjilG_14445, TanjilG_18139, TanjilG_02132, TanjilG_26706, TanjilG_15258, TanjilG_14046, TanjilG_02294, TanjilG_05472, TanjilG_23833, TanjilG_01512, TanjilG_01469, TanjilG_08681, TanjilG_26346, TanjilG_10390, TanjilG_29429, TanjilG_11818, TanjilG_32636, TanjilG_32743, TanjilG_28002, TanjilG_28086, TanjilG_27678, TanjilG_27804, TanjilG_21297, TanjilG_32878, TanjilG_04581, TanjilG_22412, TanjilG_25340, TanjilG_18426
